One CAZy family.
Activities in Family: [retaining] UDP-GlcNAc: hydroxyproline polypeptide α-N-acetylglucosaminyltransferase (EC 2.4.1.-); [retaining] UDP-GlcNAc: polypeptide α-N-acetylglucosaminyltransferase (EC 2.4.1.-);
Mechanism: Retaining

Characterized enzymes:
UDP-GlcNAc:HyPro Skp1 polypeptide α-acetylglucosaminyltransferase (GntA;GnT51), EC 2.4.1.- - Dictyostelium discoideum; GenBank AAK56291.1; UniProt Q86I64, Q8T1C6, Q967M5
UDP-GlcNAc: polypeptide α-N-acetylglucosaminyltransferase (OGNT2-1), EC 2.4.1.- - Trypanosoma cruzi CL BRENER; GenBank ACC85614.1; UniProt B2M0V2
UDP-GlcNAc:polypeptide N-acetylglucosaminyltransferase (OGNT2-2), EC 2.4.1.- - Trypanosoma cruzi CL BRENER; GenBank ACC85615.1; UniProt B2M0V3, Q4CX17

Together, these records describe GlycosylTransferase family GT60.